D-ribose degradation in Streptomyces phyllanthi

Class: Carbohydrate metabolism. Proteins placed by automatic annotation (unreviewed entries).

Sub-pathway: D-ribose 5-phosphate from beta-D-ribopyranose
Step 1 of 2: D-ribose pyranase (EC 5.4.99.62). Genes: rbsD (FNH04_45880, A0A5N8WKF1)
  beta-D-ribopyranose = beta-D-ribofuranose [RHEA:25432]
Step 2 of 2: ribokinase (EC 2.7.1.15). Genes: rbsK (FNH04_16250, A0A5N8W5J0), rbsK (FNH04_45875, A0A5N8WID1)
  D-ribose + ATP = D-ribose 5-phosphate + ADP + H(+) [RHEA:13697]
